Organism: Spirodela polyrhiza
Source: MapMan bin assignment (PLAZA 5.0)

Component CAP-D2A (1):
Spipo6G0038300

Component CAP-G (1):
Spipo15G0035600

Component CAP-H (1):
Spipo8G0068900

MapMan bin: Cell cycle organisation > mitosis and meiosis > chromatin condensation > condensin I complex
Identifier: 13.3.1.2
Parent bin: Cell cycle organisation > mitosis and meiosis > chromatin condensation
Child terms with annotated genes: Cell cycle organisation > mitosis and meiosis > chromatin condensation > condensin I complex > component CAP-D2A (1); Cell cycle organisation > mitosis and meiosis > chromatin condensation > condensin I complex > component CAP-G (1); Cell cycle organisation > mitosis and meiosis > chromatin condensation > condensin I complex > component CAP-H (1)
